Putative Transporters in Chromobacterium haemolyticum DSM 19808
Subsystem of EMBL GEMs Chromobacterium haemolyticum DSM 19808, a genome-scale metabolic model of Chromobacterium haemolyticum DSM 19808. It holds 3 reactions and 2 genes.
The model file names no subsystems; reactions are grouped by the subsystem or pathway that their identifiers have in BiGG, VMH, KEGG or MetaCyc, so a group may be only a fragment of its pathway.

1. Cyanate transport via proton symport (CYNTt2)
   Cyanate [extracellular space] + H+ [extracellular space] → Cyanate [cytosol] + H+ [cytosol]
   Genes: WP_043633841.1

2. D-glucarate transport via proton symport, reversible (GLCRt2r)
   D-Glucarate [extracellular space] + H+ [extracellular space] ⇌ D-Glucarate [cytosol] + H+ [cytosol]

3. 4-aminobutyrate/glutamate antiport (GLUABUTt7)
   4-Aminobutanoate [cytosol] + L-Glutamate [extracellular space] ⇌ L-Glutamate [cytosol] + 4-Aminobutanoate [extracellular space]
   Genes: WP_081862645.1

Genes: WP_043633841.1, WP_081862645.1